EMBL GEMs Arsenicibacter rosenii SM 1: Glycolysis / Gluconeogenesis
Organism: Arsenicibacter rosenii SM 1
21 reactions and 25 genes.
The model file names no subsystems; reactions are grouped by the subsystem or pathway that their identifiers have in BiGG, VMH, KEGG or MetaCyc, so a group may be only a fragment of its pathway.

1. Alcohol dehydrogenase (ethanol, NADP) (ALCD2y), EC 1.1.1.1, 1.1.1.184, 1.1.1.2
   Ethanol + Nicotinamide adenine dinucleotide phosphate ⇌ Acetaldehyde + H+ + Nicotinamide adenine dinucleotide phosphate - reduced  (cytosol)
   Genes: WP_071506435.1

2. Enolase (ENO), EC 4.2.1.11
   D-Glycerate 2-phosphate ⇌ H2O + Phosphoenolpyruvate  (cytosol)
   Genes: WP_071504603.1

3. Pyruvate kinase (PYK), EC 2.7.1.40
   ADP + H+ + Phosphoenolpyruvate → ATP + Pyruvate  (cytosol)
   Genes: WP_071505330.1 or WP_071506012.1

4. Phosphoenolpyruvate synthase (PPS), EC 2.7.9.2
   ATP + H2O + Pyruvate → AMP + 2 H+ + Phosphoenolpyruvate + Phosphate  (cytosol)
   Genes: WP_071502372.1

5. Hexokinase (D-glucose:ATP) (HEX1), EC 2.7.1.2
   ATP + D-Glucose → ADP + D-Glucose 6-phosphate + H+  (cytosol)
   Genes: WP_071505080.1 or WP_071505455.1 or WP_071506171.1

6. Glucose-6-phosphate isomerase (PGI), EC 5.3.1.9
   D-Glucose 6-phosphate ⇌ D-Fructose 6-phosphate  (cytosol)
   Genes: WP_071504787.1

7. Fructose 6-phosphate aldolase (F6PA), EC 4.1.2
   D-Fructose 6-phosphate ⇌ Dihydroxyacetone + Glyceraldehyde 3-phosphate  (cytosol)

8. Fructose-bisphosphate aldolase (FBA), EC 4.1.2.13
   D-Fructose 1,6-bisphosphate ⇌ Dihydroxyacetone phosphate + Glyceraldehyde 3-phosphate  (cytosol)
   Genes: WP_071504085.1

9. Triose-phosphate isomerase (TPI), EC 5.3.1.1
   Dihydroxyacetone phosphate ⇌ Glyceraldehyde 3-phosphate  (cytosol)
   Genes: WP_071502512.1 or WP_071505219.1

10. Glyceraldehyde-3-phosphate dehydrogenase (GAPD), EC 1.2.1.59
   Glyceraldehyde 3-phosphate + Nicotinamide adenine dinucleotide + Phosphate ⇌ 3-Phospho-D-glyceroyl phosphate + H+ + Nicotinamide adenine dinucleotide - reduced  (cytosol)
   Genes: WP_071501431.1

11. Glyceraldehyde-3-phosphate dehydrogenase (NAD(P)+) (phosphorylating) (GAPDi_nadp), EC 1.2.1.59
   3-Phospho-D-glyceroyl phosphate + H+ + Nicotinamide adenine dinucleotide phosphate - reduced → Glyceraldehyde 3-phosphate + Nicotinamide adenine dinucleotide phosphate + Phosphate  (cytosol)
   Genes: WP_071501431.1

12. Phosphoglycerate kinase (PGK), EC 2.7.2.3
   3-Phospho-D-glycerate + ATP ⇌ 3-Phospho-D-glyceroyl phosphate + ADP  (cytosol)
   Genes: WP_071502512.1

13. Phosphofructokinase (PFK), EC 2.7.1.11
   ATP + D-Fructose 6-phosphate → ADP + D-Fructose 1,6-bisphosphate + H+  (cytosol)
   Genes: WP_071504513.1 or WP_071506348.1

14. Fructose-bisphosphatase (FBP), EC 3.1.3.11
   D-Fructose 1,6-bisphosphate + H2O → D-Fructose 6-phosphate + Phosphate  (cytosol)
   Genes: WP_071503253.1 or WP_071506543.1

15. PEPCK re (PEPCK_re), EC 4.1.1.32
   GTP + Oxaloacetate → CO2 + GDP + Phosphoenolpyruvate  (cytosol)
   Genes: WP_083421811.1

16. Phosphoglycerate mutase (PGM), EC 5.4.2.12
   D-Glycerate 2-phosphate ⇌ 3-Phospho-D-glycerate  (cytosol)
   Genes: WP_071504071.1 or WP_071504606.1 or WP_071505686.1

17. 1,4-alpha-glucan branching enzyme (glycogen -> bglycogen) (GLBRAN2), EC 2.4.1.18
   Glycogen → Branching glycogen  (cytosol)
   Genes: WP_071503146.1

18. Glycogen debranching enzyme (bglycogen -> glycogen) (GLDBRAN2), EC 2.4.1.18
   Branching glycogen → Glycogen  (cytosol)
   Genes: WP_071504214.1

19. Glycogen phosphorylase (GLCP)
   Glycogen + Phosphate → D-Glucose 1-phosphate  (cytosol)
   Genes: WP_071503146.1

20. Glucose-1-phosphate adenylyltransferase (GLGC), EC 2.7.7.27
   ATP + D-Glucose 1-phosphate + H+ → ADPglucose + Diphosphate  (cytosol)

21. Glycogen synthase (ADPGlc) (GLCS1), EC 2.4.1.21
   ADPglucose → ADP + Glycogen + H+  (cytosol)
   Genes: WP_071502120.1 or WP_071504068.1